Multi-process regulation > phosphatidylinositol and inositol phosphate system > degradation > 5-phosphatase activities
Durio zibethinus, MapMan bin assignment (PLAZA 5.0)

Identifier: 27.5.2.4
Parent bin: Multi-process regulation > phosphatidylinositol and inositol phosphate system > degradation
Child terms with annotated genes: Multi-process regulation > phosphatidylinositol and inositol phosphate system > degradation > 5-phosphatase activities > type-I inositol-polyphosphate 5-phosphatase (19); Multi-process regulation > phosphatidylinositol and inositol phosphate system > degradation > 5-phosphatase activities > type-II inositol-polyphosphate 5-phosphatase (2); Multi-process regulation > phosphatidylinositol and inositol phosphate system > degradation > 5-phosphatase activities > type-IV inositol-polyphosphate 5-phosphatase (1)

Multi-process regulation > phosphatidylinositol and inositol phosphate system > degradation > 5-phosphatase activities > type-I inositol-polyphosphate 5-phosphatase (19):
Duzib052G0062, Duzib068G0188, Duzib093G1263, Duzib093G1361, Duzib114G0520, Duzib116G0627, Duzib128G1929, Duzib133G0970, Duzib138G0043, Duzib147G0873, Duzib147G1126, Duzib151G0139, Duzib211G0644, Duzib212G0213, Duzib248G0299, Duzib251G0385, Duzib264G0198, Duzib264G1301, Duzib268G0378

Multi-process regulation > phosphatidylinositol and inositol phosphate system > degradation > 5-phosphatase activities > type-II inositol-polyphosphate 5-phosphatase (2):
Duzib093G0407, Duzib128G1280

Multi-process regulation > phosphatidylinositol and inositol phosphate system > degradation > 5-phosphatase activities > type-IV inositol-polyphosphate 5-phosphatase (1):
Duzib093G0105
